Lipoprotein biosynthesis (diacylglyceryl transfer) in Luteimonas deserti

Class: Protein modification. Proteins placed by automatic annotation (unreviewed entries).

Member: phosphatidylglycerol--prolipoprotein diacylglyceryl transferase (EC 2.5.1.145). Genes: lgt (H0E82_02450, A0A7Z0QN32)
  L-cysteinyl-[prolipoprotein] + a 1,2-diacyl-sn-glycero-3-phospho-(1'-sn-glycerol) = an S-1,2-diacyl-sn-glyceryl-L-cysteinyl-[prolipoprotein] + sn-glycerol 1-phosphate + H(+) [RHEA:56712]
